UMP biosynthesis via de novo pathway in Hordeum vulgare subsp. vulgare

Class: Pyrimidine metabolism. Proteins placed by automatic annotation (unreviewed entries).

Sub-pathway: (S)-dihydroorotate from bicarbonate
Step 1 of 3: carbamoyl-phosphate synthase (ammonia) (EC 6.3.4.16). Genes: LOC123443736 (A0A8I6XMW4)
  hydrogencarbonate + NH4(+) + 2 ATP = carbamoyl phosphate + 2 ADP + phosphate + 2 H(+) [RHEA:18029]
Step 2 of 3: aspartate carbamoyltransferase (EC 2.1.3.2). Genes: LOC123426378 (A0A8I7B2X4)
  carbamoyl phosphate + L-aspartate = N-carbamoyl-L-aspartate + phosphate + H(+) [RHEA:20013]
Step 2 of 3: aspartate carbamoyltransferase (EC 2.1.3.2); carbamoyl-phosphate synthase (glutamine-hydrolyzing) (EC 6.3.5.5); carbamoyl-phosphate synthase (ammonia) (EC 6.3.4.16); glutaminase (EC 3.5.1.2). Genes: F2ED19
  carbamoyl phosphate + L-aspartate = N-carbamoyl-L-aspartate + phosphate + H(+) [RHEA:20013]
  hydrogencarbonate + L-glutamine + 2 ATP + H2O = carbamoyl phosphate + L-glutamate + 2 ADP + phosphate + 2 H(+) [RHEA:18633]
  hydrogencarbonate + NH4(+) + 2 ATP = carbamoyl phosphate + 2 ADP + phosphate + 2 H(+) [RHEA:18029]
  L-glutamine + H2O = L-glutamate + NH4(+) [RHEA:15889]
Step 3 of 3: dihydroorotase (EC 3.5.2.3). Genes: F2E194, LOC123440245 (A0A8I6Y124)
  (S)-dihydroorotate + H2O = N-carbamoyl-L-aspartate + H(+) [RHEA:24296]

Sub-pathway: orotate from (S)-dihydroorotate (quinone route)
Step 1 of 1: dihydroorotate dehydrogenase (quinone) (EC 1.3.5.2). Genes: LOC123428354 (A0A8I6WKM0)
  (S)-dihydroorotate + a quinone = orotate + a quinol [RHEA:30187]

Sub-pathway: UMP from orotate
Step 2 of 2: orotidine-5'-phosphate decarboxylase (EC 4.1.1.23); orotate phosphoribosyltransferase (EC 2.4.2.10). Genes: F2D3N8, F2D5T9, F2E520
  orotidine 5'-phosphate + H(+) = UMP + CO2 [RHEA:11596]
  orotidine 5'-phosphate + diphosphate = orotate + 5-phospho-alpha-D-ribose 1-diphosphate [RHEA:10380]

Not placed at a step:
Other members. Genes: F2EJI6, LOC123445536 (A0A8I6WWM3), LOC123445537 (A0A8I6X7D6)
